Gut microbiome atlas model msp_0565: Benzoate degradation
Organism: unclassified Ruminococcaceae (metagenomic species pangenome msp_0565)
4 reactions.
The model file names no subsystems; reactions are grouped by the subsystem or pathway that their identifiers have in BiGG, VMH, KEGG or MetaCyc, so a group may be only a fragment of its pathway.

- 4-Carboxy-4-hydroxy-2-oxoadipate → Pyruvate + Oxaloacetate in the cytosol. 4-Hydroxy-4-carboxymethyl-2-oxoglutarate pyruvate-lyase (EC 4.1.3.17), no gene assigned.
- 2 Pyruvate → Parapyruvate in the cytosol. 4-Hydroxy-4-methyl-2-oxoglutarate pyruvate-lyase (EC 4.1.3.17), no gene assigned.
- H+ + 4-Carboxymuconolactone ⇌ CO2 + 3-oxoadipate-enol-lactone in the cytosol. 4-Carboxymuconolactone carboxy-lyase (EC 4.1.1.44), no gene assigned.
- H2O + 3-oxoadipate-enol-lactone → H+ + 3-Oxoadipate in the cytosol. 4-Carboxymethylbut-3-en-4-olide enol-lactonohydrolase (EC 3.1.1.24), no gene assigned.